Cell wall organisation > pectin > modification and degradation > pectate lyase
Physcomitrium patens, MapMan bin assignment (PLAZA 5.0)

Identifier: 21.3.5.2
Parent bin: Cell wall organisation > pectin > modification and degradation

Genes assigned to this bin (21):
LOC112274279, LOC112274484, LOC112278970, LOC112278978, LOC112279568, LOC112279740, LOC112279947, LOC112287683, LOC112288410, LOC112290812, LOC112290925, LOC112292845, LOC112294165, LOC112295527, LOC141044688, Pp3c1_10180, Pp3c1_10470, Pp3c22_19760, Pp3c22_19780, Pp3c7_16600, Pp3s38_30
